Pathway: Cornified envelope formation - Sorghum bicolor (sorghum)
KEGG pathway sbi04382
Organism: Sorghum bicolor (sorghum) (Eukaryotes > Plants > Monocots > Grass family)
Genes are placed on KEGG's reference pathway by orthology. The organism may not use every step.
Class: Organismal Systems > Development and regeneration

[Genes]
  8054332: long chain base biosynthesis protein 1a [K00654; EC 2.3.1.50]
  8055035: long chain base biosynthesis protein 2a [K00654; EC 2.3.1.50]
  8055036: long chain base biosynthesis protein 2a [K00654; EC 2.3.1.50]
  8059396: long chain base biosynthesis protein 2d [K00654; EC 2.3.1.50]
  8073166: 3-dehydrosphinganine reductase TSC10A [K04708; EC 1.1.1.102]
  110437003: non-lysosomal glucosylceramidase-like [K17108; EC 3.2.1.45]
  8057162: non-lysosomal glucosylceramidase isoform X1 [K17108; EC 3.2.1.45]
  8064369: non-lysosomal glucosylceramidase [K17108; EC 3.2.1.45]
  8155699: non-lysosomal glucosylceramidase isoform X1 [K17108; EC 3.2.1.45]
  110437138: serine/threonine-protein phosphatase PP2A-2 catalytic subunit [K04382; EC 3.1.3.16]
  8059832: serine/threonine-protein phosphatase PP2A-4 catalytic subunit isoform X1 [K04382; EC 3.1.3.16]
  8062264: putative serine/threonine-protein phosphatase PP2A-4 catalytic subunit [K04382; EC 3.1.3.16]
  8065034: serine/threonine-protein phosphatase PP2A-1 catalytic subunit [K04382; EC 3.1.3.16]
  8073551: serine/threonine-protein phosphatase PP2A-1 catalytic subunit [K04382; EC 3.1.3.16]
  110431226: serine/threonine-protein phosphatase 2A 65 kDa regulatory subunit A beta isoform-like [K03456]
  110431277: serine/threonine-protein phosphatase 2A 65 kDa regulatory subunit A beta isoform isoform X1 [K03456]
  110434866: serine/threonine protein phosphatase 2A 55 kDa regulatory subunit B beta isoform isoform X1 [K04354]
  8061986: serine/threonine protein phosphatase 2A 55 kDa regulatory subunit B alpha isoform isoform X1 [K04354]
  8072473: serine/threonine protein phosphatase 2A 55 kDa regulatory subunit B beta isoform isoform X1 [K04354]
  8082494: serine/threonine protein phosphatase 2A 55 kDa regulatory subunit B beta isoform isoform X1 [K04354]
  8067423: probable serine/threonine protein phosphatase 2A regulatory subunit B''delta [K11583]
  8069499: probable serine/threonine-protein phosphatase 2A regulatory subunit B'' subunit TON2 [K11583]
  8079450: serine/threonine protein phosphatase 2A regulatory subunit B''beta isoform X1 [K11583]
  110430817: serine/threonine protein phosphatase 2A 57 kDa regulatory subunit B' alpha isoform-like isoform X1 [K11584]
  8054985: serine/threonine protein phosphatase 2A 57 kDa regulatory subunit B' alpha isoform [K11584]
  8060164: serine/threonine protein phosphatase 2A 57 kDa regulatory subunit B' theta isoform [K11584]
  8060891: serine/threonine protein phosphatase 2A 57 kDa regulatory subunit B' theta isoform [K11584]
  8061878: serine/threonine protein phosphatase 2A 57 kDa regulatory subunit B' kappa isoform [K11584]
  8063560: serine/threonine protein phosphatase 2A 57 kDa regulatory subunit B' kappa isoform [K11584]
  8072718: serine/threonine protein phosphatase 2A 57 kDa regulatory subunit B' kappa isoform [K11584]
  8074049: serine/threonine protein phosphatase 2A 57 kDa regulatory subunit B' theta isoform isoform X2 [K11584]
  8078786: serine/threonine protein phosphatase 2A 57 kDa regulatory subunit B' kappa isoform [K11584]
  8084609: serine/threonine protein phosphatase 2A 57 kDa regulatory subunit B' theta isoform [K11584]
